Organism: Trema andersonii. Proteins placed by automatic annotation (unreviewed entries).

Sub-pathway: IMP from AMP
Step 1 of 1: AMP deaminase (EC 3.5.4.6). Genes: PanWU01x14_218250 (A0A2P5BQQ8), PanWU01x14_102760 (A0A2P5D2E9)
  AMP + H2O + H(+) = IMP + NH4(+) [RHEA:14777]

Sub-pathway: IMP from hypoxanthine
Step 1 of 1: hypoxanthine phosphoribosyltransferase (EC 2.4.2.8). Genes: PanWU01x14_208090 (A0A2P5BV95)
  IMP + diphosphate = hypoxanthine + 5-phospho-alpha-D-ribose 1-diphosphate [RHEA:17973]

Pathway: IMP biosynthesis via salvage pathway (purine metabolism) in Trema andersonii.
